Organism: Desulfitobacterium metallireducens DSM 15288. Proteins placed by automatic annotation (unreviewed entries).

Sub-pathway: acetyl-CoA from acetate
Step 1 of 2: acetate kinase (EC 2.7.2.1). Genes: ackA (DESME_11815, W0EA27)
  acetate + ATP = acetyl phosphate + ADP [RHEA:11352]

Pathway: acetyl-CoA biosynthesis (metabolic intermediate biosynthesis) in Desulfitobacterium metallireducens DSM 15288.
